Tyrosine metabolism in Paenibacillus bovis BD3526
Subsystem of EMBL GEMs Paenibacillus bovis BD3526, a genome-scale metabolic model of Paenibacillus bovis BD3526. It holds 3 reactions and 2 genes.
The model file names no subsystems; reactions are grouped by the subsystem or pathway that their identifiers have in BiGG, VMH, KEGG or MetaCyc, so a group may be only a fragment of its pathway.

reaction | equation | compartment | EC | gene rule | PMID
4C2HM6SADH: 4 carboxy 2 hydroxymuconate 6 semialdehyde dehydrogenase | H2O + NAD+ + 2-Hydroxy-5-carboxymethylmuconate-Semialdehyde -> 2 H+ + NADH + 5-Carboxymethyl-2-hydroxymuconate | cytosol | 1.2.1.60 | - | -
5CM2HMUDI: 5 carboxymethyl 2 hydroxymuconate delta isomerase | 5-Carboxymethyl-2-hydroxymuconate -> 5-Carboxy-2-oxohept-3-enedioate | cytosol | 5.3.3.10 | - | -
HHDDI: 2-hydroxyhepta-2,4-diene-1,7-dioate isomerase | 2-Hydroxyhepta-2-4-dienedioate <-> 2-Oxohept-3-ene-1,7-dioate | cytosol | - | WP_060534137.1 or WP_060535047.1 | -